Organism: Tistrella mobilis KA081020-065, genome GCF_000264455.2 (Alphaproteobacteria); 4 of 4 orthologous groups of one pathway present.

- SerA, Phosphoglycerate dehydrogenase (COG0111; EC 1.1.1.95): TMO_RS01405 (WP_014743793.1, 323 aa), TMO_RS04625 (WP_014744437.1, 525 aa), TMO_RS05930 (WP_014744695.1, 317 aa), TMO_RS10510 (WP_014745605.1, 318 aa), TMO_RS22130 (WP_014753030.1, 310 aa), TMO_RS25780 (WP_014747998.1, 320 aa)
  (2R)-3-phosphoglycerate + NAD(+) = 3-phosphooxypyruvate + NADH + H(+)
- SerC, Phosphoserine aminotransferase (COG1932; EC 2.6.1.52): TMO_RS04620 (WP_014744436.1, 388 aa)
  (1) O-phospho-L-serine + 2-oxoglutarate = 3-phosphooxypyruvate + L-glutamate. (2) 4-(phosphooxy)-L-threonine + 2-oxoglutarate = (R)-3-hydroxy-2-oxo-4-phosphooxybutanoate + L-glutamate
- SerB, Phosphoserine phosphatase (COG0560; EC 3.1.3.3): TMO_RS28825 (WP_041608268.1, 308 aa)
  (1) O-phospho-L-serine + H2O = L-serine + phosphate. (2) O-phospho-D-serine + H2O = D-serine + phosphate
- GlyA, Glycine/serine hydroxymethyltransferase (COG0112; EC 2.1.2.1): TMO_RS09180 (WP_014745342.1, 432 aa), TMO_RS16725 (WP_014746835.1, 433 aa), TMO_RS25190 (WP_014747879.1, 430 aa)
  (6R)-5,10-methylene-5,6,7,8-tetrahydrofolate + glycine + H2O = (6S)-5,6,7,8-tetrahydrofolate + L-serine

Pathway or system: Serine biosynthesis.
